Biotin biosynthesis in Mycolicibacterium rhodesiae NBB3

Class: Cofactor biosynthesis. Proteins placed by automatic annotation (unreviewed entries).

Sub-pathway: 7,8-diaminononanoate from 8-amino-7-oxononanoate (SAM route)
Step 1 of 1: adenosylmethionine--8-amino-7-oxononanoate transaminase (EC 2.6.1.62). Genes: bioA (MycrhN_5241, G8RXV3)
  (8S)-8-amino-7-oxononanoate + S-adenosyl-L-methionine = S-adenosyl-4-methylsulfanyl-2-oxobutanoate + (7R,8S)-7,8-diammoniononanoate [RHEA:16861]

Sub-pathway: biotin from 7,8-diaminononanoate
Step 1 of 2: dethiobiotin synthase (EC 6.3.3.3). Genes: bioD (MycrhN_5239, G8RXV1)
  (7R,8S)-7,8-diammoniononanoate + CO2 + ATP = (4R,5S)-dethiobiotin + ADP + phosphate + 3 H(+) [RHEA:15805]
Step 2 of 2: biotin synthase (EC 2.8.1.6). Genes: bioB (MycrhN_5235, G8RXU7)
  (4R,5S)-dethiobiotin + (sulfur carrier)-SH + 2 reduced [2Fe-2S]-[ferredoxin] + 2 S-adenosyl-L-methionine = (sulfur carrier)-H + biotin + 2 5'-deoxyadenosine + 2 L-methionine + 2 oxidized [2Fe-2S]-[ferredoxin] [RHEA:22060]
